Pathway: beta-Lactam resistance - Streptomyces globosus
KEGG pathway sgz01501
Organism: Streptomyces globosus (Prokaryotes > Bacteria > Actinomycetota > Streptomyces)
Genes are placed on KEGG's reference pathway by orthology. The organism may not use every step.
Class: Human Diseases > Drug resistance: antimicrobial

Interactions and regulation (reference wiring, genes placed by orthology):
- C0216_16650 [penP] inhibits beta-Lactam antibiotics.
- beta-Lactam antibiotics inhibits C0216_04265 [mrcA], mrdA and C0216_23485 [ftsI].
- beta-Lactam antibiotics indirectly activates C0216_04500 [oppA] group (C0216_04500 [oppA], C0216_04530 [oppA], C0216_29515 [oppA], C0216_04505 [oppB], C0216_04535 [oppB], C0216_04510 [oppC], C0216_04540 [oppC], C0216_04515 [oppD], C0216_04545 [oppD], C0216_04520 [oppF], C0216_04550 [oppF]).
- beta-Lactam antibiotics activates C0216_18990 [blaR1].
- C0216_04500 [oppA] group indirectly activates C0216_05075 [nagZ]/C0216_26065 [nagZ].

Genes:
- C0216_05075: glycoside hydrolase family 3 protein [K01207; EC 3.2.1.52]
- C0216_26065: glycoside hydrolase family 3 protein [K01207; EC 3.2.1.52]
- C0216_04500: ABC transporter substrate-binding protein [K15580]
- C0216_04530: ABC transporter substrate-binding protein [K15580]
- C0216_29515: peptide ABC transporter substrate-binding protein [K15580]
- C0216_04505: ABC transporter permease [K15581]
- C0216_04535: ABC transporter permease [K15581]
- C0216_04510: ABC transporter permease [K15582]
- C0216_04540: ABC transporter permease [K15582]
- C0216_04515: methionine ABC transporter ATP-binding protein [K15583]
- C0216_04545: methionine ABC transporter ATP-binding protein [K15583]
- C0216_04520: peptide ABC transporter ATP-binding protein [K10823]
- C0216_04550: peptide ABC transporter ATP-binding protein [K10823]
- C0216_18990: M56 family peptidase [K02172]
- C0216_16650: class A beta-lactamase [K17836; EC 3.5.2.6]
- C0216_04265: penicillin-binding protein [K05366; EC 2.4.99.28, 3.4.16.4]
- mrdA (C0216_01700): penicillin-binding protein 2 [K05515; EC 3.4.16.4]
- mrdA (C0216_25510): penicillin-binding protein 2 [K05515; EC 3.4.16.4]
- C0216_23485: cell division protein [K03587; EC 3.4.16.4]
